Lipopolysaccharide biosynthesis in Mucilaginibacter yixingensis

Class: Bacterial outer membrane biogenesis. Proteins placed by automatic annotation (unreviewed entries).

Member: 3-deoxy-8-phosphooctulonate synthase (EC 2.5.1.55). Genes: C8P68_101813 (A0A2T5JGM9)
  D-arabinose 5-phosphate + phosphoenolpyruvate + H2O = 3-deoxy-alpha-D-manno-2-octulosonate-8-phosphate + phosphate [RHEA:14053]
